Organism: Bradyrhizobium lablabi. Proteins placed by automatic annotation (unreviewed entries).

Sub-pathway: UDP-alpha-D-glucuronate from UDP-alpha-D-glucose
Step 1 of 1: UDP-glucose 6-dehydrogenase (EC 1.1.1.22). Genes: CQ14_14430 (A0A0R3MBF8), CQ14_15665 (A0A0R3MVL1), CQ14_26860 (A0A0R3N8K5), SAMN05444159_3265 (A0A1M6SHX4)
  UDP-alpha-D-glucose + 2 NAD(+) + H2O = UDP-alpha-D-glucuronate + 2 NADH + 3 H(+) [RHEA:23596]

Pathway: UDP-alpha-D-glucuronate biosynthesis (nucleotide-sugar biosynthesis) in Bradyrhizobium lablabi.
